Organism: Amblyomma aureolatum. Proteins placed by automatic annotation (unreviewed entries).

Member: alkylglycerone-phosphate synthase (EC 2.5.1.26). Genes: A0A1E1X931
  a long chain fatty alcohol + a 1-acylglycerone 3-phosphate = a 1-O-alkylglycerone 3-phosphate + a long-chain fatty acid + H(+) [RHEA:36171]

Pathway: ether lipid biosynthesis (glycerolipid metabolism) in Amblyomma aureolatum.
